One subsystem of AGORA2 Brevibacterium linens BL2, a genome-scale metabolic model of Brevibacterium linens BL2, version 2.01: 11 reactions and 12 genes.

- Acetyl-CoA + Butanoyl-CoA <-> 3-Oxohexanoyl-CoA + CoA in the cytosol. acetyl-CoA C-acyltransferase (butanoyl-CoA) (r) (EC 2.3.1.16), encoded by g.878.peg.991 or (g.878.peg.1750 or g.878.peg.969 or g.878.peg.3969 or g.878.peg.3371 or g.878.peg.3711) or (g.878.peg.3711 or g.878.peg.3465 or g.878.peg.969 or g.878.peg.1750).
- Acetyl-CoA + Hexanoyl-CoA (n-C6:0CoA) <-> 3-Oxooctanoyl-CoA + CoA in the cytosol. acetyl-CoA C-acyltransferase (hexanoyl-CoA) (r) (EC 2.3.1.16), encoded by g.878.peg.991 or (g.878.peg.3969 or g.878.peg.3371 or g.878.peg.3711 or g.878.peg.1750 or g.878.peg.969).
- Acetyl-CoA + Octanoyl-CoA (n-C8:0CoA) <-> 3-Oxodecanoyl-CoA + CoA in the cytosol. acetyl-CoA C-acyltransferase (octanoyl-CoA) (r) (EC 2.3.1.16), encoded by g.878.peg.991 or (g.878.peg.3711 or g.878.peg.3371 or g.878.peg.3969 or g.878.peg.1750 or g.878.peg.969).
- Acetyl-CoA + Decanoyl-CoA (n-C10:0CoA) <-> 3-Oxododecanoyl-CoA + CoA in the cytosol. acetyl-CoA C-acyltransferase (decanoyl-CoA) (r) (EC 2.3.1.16), encoded by g.878.peg.991 or (g.878.peg.969 or g.878.peg.1750 or g.878.peg.3969 or g.878.peg.3711 or g.878.peg.3371).
- Acetyl-CoA + Dodecanoyl-CoA (n-C12:0CoA) <-> 3-Oxotetradecanoyl-CoA + CoA in the cytosol. acetyl-CoA C-acyltransferase (dodecanoyl-CoA) (r) (EC 2.3.1.16), encoded by g.878.peg.991 or (g.878.peg.969 or g.878.peg.1750 or g.878.peg.3969 or g.878.peg.3711 or g.878.peg.3371).
- Acetyl-CoA + Tetradecanoyl-CoA (n-C14:0CoA) <-> 3-oxopalmitoyl-CoA(4-) + CoA in the cytosol. acetyl-CoA C-acyltransferase (tetradecanoyl-CoA) (r) (EC 2.3.1.16), encoded by g.878.peg.991 or (g.878.peg.3969 or g.878.peg.3711 or g.878.peg.3371 or g.878.peg.1750 or g.878.peg.969).
- acyl carrier protein + Acetyl-CoA <-> Acetyl-ACP + CoA in the cytosol. Acetyl Coenzyme A Acp Transacylase (EC 2.3.1.38), encoded by (g.878.peg.870 or g.878.peg.2033) and g.878.peg.674.
- H2O + Palmitoyl-CoA (n-C16:0CoA) -> CoA + H+ + Hexadecanoate (n-C16:0) in the cytosol. fatty-acid-CoA thioesterase (hexadecanoate) (EC 3.1.2.2, 3.1.2.22), encoded by g.878.peg.1271.
- H2O + Stearoyl-CoA (n-C18:0CoA) -> CoA + H+ + octadecanoate (n-C18:0) in the cytosol. fatty-acid-CoA thioesterase (octadecanoate) (EC 3.1.2.2), encoded by g.878.peg.1271.
- H2O + Octadecenoyl-CoA (n-C18:1CoA) -> CoA + H+ + octadecenoate (n-C18:1) in the cytosol. fatty-acid-CoA thioesterase (octadecenoate), encoded by g.878.peg.1271.
- acyl carrier protein + Malonyl-CoA <-> CoA + Malonyl-[acyl-carrier protein] in the cytosol. Malonyl Coenzyme A-Acp Transacylase (EC 2.3.1.85), encoded by g.878.peg.210.

Genes: g.878.peg.991, g.878.peg.1750, g.878.peg.969, g.878.peg.3969, g.878.peg.3371, g.878.peg.3711, g.878.peg.3465, g.878.peg.870, g.878.peg.2033, g.878.peg.674, g.878.peg.1271, g.878.peg.210

Subsystem: Fatty acid oxidation